Ribosome 30S subunit in Corallococcus coralloides DSM 2259

Genome GCF_000255295.1 (Myxococcota); 21 of 21 orthologous groups present.

- RpsA, Ribosomal protein S1 (COG0539): COCOR_RS20965 (WP_014397002.1, 568 aa), COCOR_RS22380 (WP_014397285.1, 672 aa)
- RpsB, Ribosomal protein S2 (COG0052): COCOR_RS11075 (WP_014395054.1, 326 aa)
- RpsC, Ribosomal protein S3 (COG0092): COCOR_RS15210 (WP_014395866.1, 220 aa)
- RpsD, Ribosomal protein S4 or related protein (COG0522): COCOR_RS06490 (WP_014394148.1, 210 aa), COCOR_RS15315 (WP_014395885.1, 208 aa)
- RpsE, Ribosomal protein S5 (COG0098): COCOR_RS15265 (WP_014395877.1, 173 aa)
- RpsF, Ribosomal protein S6 (COG0360): COCOR_RS12015 (WP_014395240.1, 158 aa)
- RpsG, Ribosomal protein S7 (COG0049): COCOR_RS15165 (WP_014395858.1, 156 aa)
- RpsH, Ribosomal protein S8 (COG0096): COCOR_RS15250 (WP_014395874.1, 132 aa)
- RpsI, Ribosomal protein S9 (COG0103): COCOR_RS10020 (WP_014394851.1, 133 aa)
- RpsJ, Ribosomal protein S10 (COG0051): COCOR_RS15180 (WP_002633608.1, 102 aa)
- RpsK, Ribosomal protein S11 (COG0100): COCOR_RS15310 (WP_014395884.1, 146 aa)
- RpsL, Ribosomal protein S12 (COG0048): COCOR_RS15160 (WP_014395857.1, 123 aa)
- RpsM, Ribosomal protein S13 (COG0099): COCOR_RS15305 (WP_014395883.1, 127 aa)
- RpsN, Ribosomal protein S14 (COG0199): COCOR_RS15245 (WP_014395873.1, 61 aa)
- RpsO, Ribosomal protein S15P/S13E (COG0184): COCOR_RS30060 (WP_014398807.1, 89 aa)
- RpsP, Ribosomal protein S16 (COG0228): COCOR_RS22450 (WP_014397299.1, 86 aa)
- RpsQ, Ribosomal protein S17 (COG0186): COCOR_RS15225 (WP_014395869.1, 104 aa)
- RpsR, Ribosomal protein S18 (COG0238): COCOR_RS12010 (WP_014395239.1, 134 aa)
- RpsS, Ribosomal protein S19 (COG0185): COCOR_RS15200 (WP_014395864.1, 95 aa)
- RpsT, Ribosomal protein S20 (COG0268): COCOR_RS13240 (WP_014395478.1, 88 aa)
- RpsU, Ribosomal protein S21 (COG0828): COCOR_RS11500 (WP_014395136.1, 64 aa)
